A KEGG organism pathway
Organism: Mumia qirimensis (Prokaryotes > Bacteria > Actinomycetota > Mumia)
Projected from a reference pathway through KEGG orthologs, so not all of it need apply to this organism.
Only part of this genome's gene assignments is listed here.

Reaction sequence 1 (genes listed for only part of it):
1) 5-Phospho-alpha-D-ribose 1-diphosphate + L-Glutamine => 5-Phosphoribosylamine. 5-Phosphoribosylamine + Diphosphate + L-Glutamate <=> L-Glutamine + 5-Phospho-alpha-D-ribose 1-diphosphate + H2O (R01072, EC 2.4.2.14). Catalysed by amidophosphoribosyltransferase: purF (AB3M34_02595).
2) 5-Phosphoribosylamine => 5'-Phosphoribosylglycinamide. ATP + 5-Phosphoribosylamine + Glycine <=> ADP + Orthophosphate + 5'-Phosphoribosylglycinamide (R04144, EC 6.3.4.13). Catalysed by phosphoribosylamine---glycine ligase: purD (AB3M34_02320).
3) 5'-Phosphoribosylglycinamide => 5'-Phosphoribosyl-N-formylglycinamide. 10-Formyltetrahydrofolate + 5'-Phosphoribosylglycinamide <=> Tetrahydrofolate + 5'-Phosphoribosyl-N-formylglycinamide (R04325, EC 2.1.2.2). Catalysed by phosphoribosylglycinamide formyltransferase 1: purN (AB3M34_18105).
4) 5'-Phosphoribosyl-N-formylglycinamide => 2-(Formamido)-N1-(5'-phosphoribosyl)acetamidine. ATP + 5'-Phosphoribosyl-N-formylglycinamide + L-Glutamine + H2O <=> ADP + Orthophosphate + 2-(Formamido)-N1-(5'-phosphoribosyl)acetamidine + L-Glutamate (R04463, EC 6.3.5.3). Catalysed by phosphoribosylformylglycinamidine synthase subunit PurS: purS (AB3M34_02400); phosphoribosylformylglycinamidine synthase subunit PurQ / glutaminase: purQ (AB3M34_02405); phosphoribosylformylglycinamidine synthase subunit PurL: purL (AB3M34_02455).
5) 2-(Formamido)-N1-(5'-phosphoribosyl)acetamidine => Aminoimidazole ribotide. ATP + 2-(Formamido)-N1-(5'-phosphoribosyl)acetamidine <=> ADP + Orthophosphate + Aminoimidazole ribotide (R04208, EC 6.3.3.1). Catalysed by phosphoribosylformylglycinamidine cyclo-ligase: purM (AB3M34_02600).
6) Aminoimidazole ribotide => 5-Carboxyamino-1-(5-phospho-D-ribosyl)imidazole. Reaction R07404.
7) 5-Carboxyamino-1-(5-phospho-D-ribosyl)imidazole <=> 1-(5-Phospho-D-ribosyl)-5-amino-4-imidazolecarboxylate (R07405, EC 5.4.99.18). Catalysed by 5-(carboxyamino)imidazole ribonucleotide mutase: purE (AB3M34_17685).
8) 1-(5-Phospho-D-ribosyl)-5-amino-4-imidazolecarboxylate <=> 1-(5'-Phosphoribosyl)-5-amino-4-(N-succinocarboxamide)-imidazole. Reaction R04591.
9) 1-(5'-Phosphoribosyl)-5-amino-4-(N-succinocarboxamide)-imidazole <=> 1-(5'-Phosphoribosyl)-5-amino-4-imidazolecarboxamide. 1-(5'-Phosphoribosyl)-5-amino-4-(N-succinocarboxamide)-imidazole <=> Fumarate + 1-(5'-Phosphoribosyl)-5-amino-4-imidazolecarboxamide (R04559, EC 4.3.2.2). Catalysed by adenylosuccinate lyase: purB (AB3M34_02335).
10) 1-(5'-Phosphoribosyl)-5-amino-4-imidazolecarboxamide => 1-(5'-Phosphoribosyl)-5-formamido-4-imidazolecarboxamide. 10-Formyltetrahydrofolate + 1-(5'-Phosphoribosyl)-5-amino-4-imidazolecarboxamide <=> Tetrahydrofolate + 1-(5'-Phosphoribosyl)-5-formamido-4-imidazolecarboxamide (R04560, EC 2.1.2.3). Catalysed by phosphoribosylaminoimidazolecarboxamide formyltransferase / IMP cyclohydrolase: purH (AB3M34_18100).
11) 1-(5'-Phosphoribosyl)-5-formamido-4-imidazolecarboxamide <=> IMP. IMP + H2O <=> 1-(5'-Phosphoribosyl)-5-formamido-4-imidazolecarboxamide (R01127, EC 3.5.4.10). Catalysed by phosphoribosylaminoimidazolecarboxamide formyltransferase / IMP cyclohydrolase: purH.

Reaction sequence 2 (genes listed for only part of it):
1) IMP => N6-(1,2-Dicarboxyethyl)-AMP. Reaction R01135.
2) N6-(1,2-Dicarboxyethyl)-AMP => AMP. N6-(1,2-Dicarboxyethyl)-AMP <=> Fumarate + AMP (R01083, EC 4.3.2.2). Catalysed by adenylosuccinate lyase: purB.
3) AMP <=> ADP. Reaction R00127 or R00333.
4) ADP <=> ATP. ATP + NDP <=> ADP + Nucleoside triphosphate (R00331, EC 2.7.4.6). Catalysed by nucleoside-diphosphate kinase: ndk (AB3M34_07585).

Reaction sequence 3 (genes listed for only part of it):
1) IMP => Xanthosine 5'-phosphate. Reaction R01130.
2) Xanthosine 5'-phosphate => GMP. Reaction R01230 or R01231.
3) GMP <=> GDP. ATP + GMP <=> ADP + GDP (R00332, EC 2.7.4.8). Catalysed by guanylate kinase: gmk (AB3M34_10270).
4) GDP <=> GTP. ATP + GDP <=> ADP + GTP (R00330, EC 2.7.4.6). Catalysed by nucleoside-diphosphate kinase: ndk.

Reaction sequence 4 (genes listed for only part of it):
1) GMP => Guanosine. GMP + H2O <=> Guanosine + Orthophosphate (R01227, EC 3.1.3.5). Catalysed by 5'-nucleotidase: AB3M34_00265.
2) Guanosine <=> Guanine. Guanosine + Orthophosphate <=> Guanine + alpha-D-Ribose 1-phosphate (R02147, EC 2.4.2.1). Catalysed by purine-nucleoside phosphorylase: AB3M34_00300.
3) Guanine => Xanthine. Reaction R01676.
4) Xanthine => Urate. Reaction R02103 or R02107.

Further reactions:
* IMP => Inosine. IMP + H2O <=> Inosine + Orthophosphate (R01126, EC 3.1.3.5). Catalysed by 5'-nucleotidase: AB3M34_00265.
* AMP => Adenosine. AMP + H2O <=> Adenosine + Orthophosphate (R00183, EC 3.1.3.5). Catalysed by 5'-nucleotidase: AB3M34_00265.
* Inosine <=> Hypoxanthine. Inosine + Orthophosphate <=> Hypoxanthine + alpha-D-Ribose 1-phosphate (R01863, EC 2.4.2.1). Catalysed by purine-nucleoside phosphorylase: AB3M34_00300.
* Urate => 5-Hydroxyisourate. Urate + Oxygen + H2O <=> 5-Hydroxyisourate + Hydrogen peroxide (R02106, EC 1.7.3.3). Catalysed by urate oxidase: pucL (AB3M34_19100).
* 5-Hydroxyisourate => 5-Hydroxy-2-oxo-4-ureido-2,5-dihydro-1H-imidazole-5-carboxylate. 5-Hydroxyisourate + H2O <=> 5-Hydroxy-2-oxo-4-ureido-2,5-dihydro-1H-imidazole-5-carboxylate (R06601, EC 3.5.2.17). Catalysed by 5-hydroxyisourate hydrolase: uraH (AB3M34_19095).
* (S)-Allantoin <=> Allantoate. (S)-Allantoin + H2O <=> Allantoate (R02425, EC 3.5.2.5). Catalysed by allantoinase: allB (AB3M34_19105).
* Hypoxanthine => IMP. IMP + Diphosphate <=> Hypoxanthine + 5-Phospho-alpha-D-ribose 1-diphosphate (R01132, EC 2.4.2.8). Catalysed by hypoxanthine phosphoribosyltransferase: hpt (AB3M34_19745).
* Adenine <=> Deoxyadenosine. Deoxyadenosine + Orthophosphate <=> Adenine + 2-Deoxy-D-ribose 1-phosphate (R02557, EC 2.4.2.1). Catalysed by purine-nucleoside phosphorylase: AB3M34_00300.
* dADP <=> dATP. ATP + dADP <=> ADP + dATP (R01137, EC 2.7.4.6). Catalysed by nucleoside-diphosphate kinase: ndk.
* dAMP <=> Deoxyadenosine. dAMP + H2O <=> Deoxyadenosine + Orthophosphate (R02088, EC 3.1.3.5). Catalysed by 5'-nucleotidase: AB3M34_00265.
* Deoxyinosine <=> Hypoxanthine. Deoxyinosine + Orthophosphate <=> Hypoxanthine + 2-Deoxy-D-ribose 1-phosphate (R02748, EC 2.4.2.1). Catalysed by purine-nucleoside phosphorylase: AB3M34_00300.
* Adenosine <=> Adenine. Adenosine + Orthophosphate <=> Adenine + alpha-D-Ribose 1-phosphate (R01561, EC 2.4.2.1). Catalysed by purine-nucleoside phosphorylase: AB3M34_00300.
* Xanthine => Xanthosine 5'-phosphate. Xanthosine 5'-phosphate + Diphosphate <=> Xanthine + 5-Phospho-alpha-D-ribose 1-diphosphate (R02142, EC 2.4.2.8). Catalysed by hypoxanthine phosphoribosyltransferase: hpt.
* Xanthosine 5'-phosphate => Xanthosine. Xanthosine 5'-phosphate + H2O <=> Xanthosine + Orthophosphate (R02719, EC 3.1.3.5). Catalysed by 5'-nucleotidase: AB3M34_00265.
* Xanthosine <=> Xanthine. Xanthosine + Orthophosphate <=> Xanthine + alpha-D-Ribose 1-phosphate (R02297, EC 2.4.2.1). Catalysed by purine-nucleoside phosphorylase: AB3M34_00300.
* Allantoate => (S)-Ureidoglycine. Allantoate + H2O <=> (S)-Ureidoglycine + Ammonia + CO2 (R02423, EC 3.5.3.9). Catalysed by allantoate deiminase: AB3M34_19090.
* ATP => 3',5'-Cyclic AMP. ATP <=> 3',5'-Cyclic AMP + Diphosphate (R00089, EC 4.6.1.1). Catalysed by adenylate cyclase: AB3M34_17695.
* GMP => IMP. IMP + Ammonia + NADP+ <=> GMP + NADPH + H+ (R01134, EC 1.7.1.7). Catalysed by GMP reductase: AB3M34_01620.
* Guanine => GMP. GMP + Diphosphate <=> Guanine + 5-Phospho-alpha-D-ribose 1-diphosphate (R01229, EC 2.4.2.8). Catalysed by hypoxanthine phosphoribosyltransferase: hpt.
* dGDP <=> dGTP. ATP + dGDP <=> ADP + dGTP (R01857, EC 2.7.4.6). Catalysed by nucleoside-diphosphate kinase: ndk.
* dGTP => dGMP. dGTP + H2O <=> dGMP + Diphosphate (R01855, EC 3.6.1.-). Catalysed by XTP/dITP diphosphohydrolase: rdgB (AB3M34_17025).
* dGMP <=> Deoxyguanosine. dGMP + H2O <=> Deoxyguanosine + Orthophosphate (R01968, EC 3.1.3.5). Catalysed by 5'-nucleotidase: AB3M34_00265.
* dGMP <=> dGDP. ATP + dGMP <=> ADP + dGDP (R02090, EC 2.7.4.8). Catalysed by guanylate kinase: gmk.
* N6-Succino-2-amino-2'-deoxyadenylate => dZMP. N6-Succino-2-amino-2'-deoxyadenylate <=> dZMP + Fumarate (R12851, EC 4.3.2.2). Catalysed by adenylosuccinate lyase: purB.
* dZMP => dZDP. dZMP + ATP <=> dZDP + ADP (R12852, EC 2.7.4.8). Catalysed by guanylate kinase: gmk.
* dZDP => dZTP. dZDP + ATP <=> dZTP + ADP (R12853, EC 2.7.4.6). Catalysed by nucleoside-diphosphate kinase: ndk.
* Deoxyguanosine <=> Guanine. Deoxyguanosine + Orthophosphate <=> Guanine + 2-Deoxy-D-ribose 1-phosphate (R01969, EC 2.4.2.1). Catalysed by purine-nucleoside phosphorylase: AB3M34_00300.
* GTP => 3',5'-Cyclic GMP. GTP <=> 3',5'-Cyclic GMP + Diphosphate (R00434, EC 4.6.1.1). Catalysed by adenylate cyclase: AB3M34_17695.
* IDP <=> ITP. ATP + IDP <=> ADP + ITP (R00722, EC 2.7.4.6). Catalysed by nucleoside-diphosphate kinase: ndk.
* ITP => IMP. ITP + H2O <=> IMP + Diphosphate (R00720, EC 3.6.1.66). Catalysed by XTP/dITP diphosphohydrolase: rdgB.
* alpha-D-Ribose 1-phosphate <=> D-Ribose 5-phosphate (R01057, EC 5.4.2.2). Catalysed by phosphoglucomutase: pgm (AB3M34_19780).
* XTP => Xanthosine 5'-phosphate. XTP + H2O <=> Xanthosine 5'-phosphate + Diphosphate (R02720, EC 3.6.1.66). Catalysed by XTP/dITP diphosphohydrolase: rdgB.
* dIDP <=> dITP. ATP + dIDP <=> ADP + dITP (R03530, EC 2.7.4.6). Catalysed by nucleoside-diphosphate kinase: ndk.
* dITP => 2'-Deoxyinosine 5'-phosphate. dITP + H2O <=> 2'-Deoxyinosine 5'-phosphate + Diphosphate (R03531, EC 3.6.1.66). Catalysed by XTP/dITP diphosphohydrolase: rdgB.
* Sulfate => Adenylyl sulfate. ATP + Sulfate <=> Diphosphate + Adenylyl sulfate (R00529, EC 2.7.7.4). Catalysed by sulfate adenylyltransferase subunit 1: AB3M34_03125; sulfate adenylyltransferase subunit 2: cysD (AB3M34_03130); sulfate adenylyltransferase: cysC (AB3M34_03145).

This pathway is Purine metabolism - Mumia qirimensis.
KEGG pathway mqr00230
Class: Metabolism > Nucleotide metabolism

Modules complete in this genome:
* De novo purine biosynthesis, PRPP + glutamine => IMP (M00048)
* Adenine ribonucleotide biosynthesis, IMP => ADP,ATP (M00049)
